Organism: Brettanomyces bruxellensis. Proteins placed by automatic annotation (unreviewed entries).

Member: glycogen(starch) synthase (EC 2.4.1.11). Genes: GSY2 (DEBR0S6_05182G, A0A7D9D341)
  [(1->4)-alpha-D-glucosyl](n) + UDP-alpha-D-glucose = [(1->4)-alpha-D-glucosyl](n+1) + UDP + H(+) [RHEA:18549]
Other members. Genes: GLC3 (DEBR0S1_24190G, A0A7D9GZE8)

Pathway: glycogen biosynthesis (glycan biosynthesis) in Brettanomyces bruxellensis.
